Carbohydrate-active enzymes of one genome, by CAZy family (locus or protein name [GenBank protein]).
Glycoside Hydrolases (GH) in 42 proteins; GlycosylTransferases (GT) in 26 proteins; Polysaccharide Lyases (PL) in 1 proteins; Carbohydrate Esterases (CE) in 4 proteins; Auxiliary Activitys (AA) in 2 proteins; Carbohydrate-Binding Modules (CBM) in 10 proteins

GH1
  ACOX9H_02865 [XQV53867.1]
  ACOX9H_08260 [XQV52541.1]
  ACOX9H_01425 [XQV53607.1]
  ACOX9H_02820 [XQV53859.1]
  ACOX9H_04025 [XQV54084.1]
  ACOX9H_10610 [XQV52954.1]
GH2
  ACOX9H_05465 [XQV54350.1]
GH4
  ACOX9H_04020 [XQV54083.1]
  ACOX9H_05150 [XQV54290.1]
GH13
  ACOX9H_06575 [XQV52232.1]
  ACOX9H_01330 [XQV53592.1]
  ACOX9H_01635 [XQV53648.1]
  ACOX9H_02040 (TreC) [XQV53722.1]
GH18+CBM12
  ACOX9H_10410 [XQV52916.1]
GH18+CBM5
  ACOX9H_03345 [XQV53957.1]
GH23
  ACOX9H_08150 [XQV52520.1]
GH28
  ACOX9H_11565 [XQV53134.1]
  ACOX9H_11595 [XQV53139.1]
GH32
  ACOX9H_01320 [XQV53590.1]
GH35
  ACOX9H_11140 [XQV53054.1]
GH36
  ACOX9H_05460 [XQV54349.1]
GH38
  ACOX9H_12485 [XQV53284.1]
  ACOX9H_11685 [XQV53156.1]
GH43
  ACOX9H_10885 [XQV53006.1]
GH43+CBM91
  ACOX9H_11575 [XQV53136.1]
GH65
  ACOX9H_01855 [XQV53688.1]
GH73
  ACOX9H_12375 [XQV53265.1]
  ACOX9H_02000 [XQV53714.1]
  ACOX9H_07650 [XQV52426.1]
  ACOX9H_12370 [XQV53264.1]
GH73+CBM50
  ACOX9H_07050 [XQV52316.1]
GH73+CBM50+CBM50+CBM50+CBM50+CBM50+CBM50
  ACOX9H_11790 [XQV53177.1]
GH88
  ACOX9H_11135 [XQV53053.1]
GH92
  ACOX9H_11700 [XQV53159.1]
GH105
  ACOX9H_01025 [XQV53532.1]
  ACOX9H_11600 [XQV53140.1]
GH125
  ACOX9H_11690 [XQV53157.1]
GH154
  ACOX9H_11150 [XQV53056.1]
GH170
  ACOX9H_02960 [XQV53886.1]
  ACOX9H_07120 [XQV52330.1]
GHnc
  ACOX9H_05940 [XQV54441.1]
GT2
  ACOX9H_09020 [XQV52665.1]
  ACOX9H_01235 [XQV53573.1]
  ACOX9H_02555 [XQV53813.1]
  ACOX9H_09125 [XQV52686.1]
  ACOX9H_09115 [XQV52684.1]
  ACOX9H_09055 [XQV52672.1]
  ACOX9H_04155 [XQV54107.1]
  ACOX9H_09035 [XQV52668.1]
  ACOX9H_04300 [XQV54134.1]
  ACOX9H_06605 [XQV52237.1]
  ACOX9H_01720 [XQV53664.1]
GT2+GT2
  ACOX9H_09065 [XQV52674.1]
GT4
  ACOX9H_08850 [XQV52631.1]
  ACOX9H_08845 [XQV52630.1]
GT8
  ACOX9H_06190 [XQV54481.1]
  ACOX9H_06185 [XQV54480.1]
GT28
  ACOX9H_09290 (MurG) [XQV52716.1]
GT51
  ACOX9H_07005 [XQV52307.1]
  ACOX9H_11670 [XQV53153.1]
  ACOX9H_03970 [XQV54074.1]
GT111
  ACOX9H_04285 [XQV54131.1]
GT119
  ACOX9H_02580 [XQV53818.1]
  ACOX9H_06335 [XQV54507.1]
  ACOX9H_07450 [XQV52389.1]
GT127
  ACOX9H_04290 [XQV54132.1]
GTnc
  ACOX9H_09120 [XQV52685.1]
PL9
  ACOX9H_02455 [XQV53794.1]
CE4
  ACOX9H_03515 [XQV53991.1]
CE8
  ACOX9H_11585 (fragment) [XQV53138.1]
CE9
  ACOX9H_07715 (NagA) [XQV52439.1]
CE12
  ACOX9H_11650 [XQV53149.1]
AA10
  ACOX9H_08925 [XQV52646.1]
  ACOX9H_10420 [XQV52918.1]
CBM34+GH13
  ACOX9H_06430 [XQV52203.1]
CBM50
  ACOX9H_02280 [XQV53763.1]
  ACOX9H_07750 [XQV52444.1]
  ACOX9H_08050 [XQV52502.1]
  ACOX9H_07315 [XQV52366.1]

This is Enterococcus lactis BT0171.